L-tryptophan biosynthesis in Noviherbaspirillum sedimenti

Class: Amino-acid biosynthesis. Proteins placed by automatic annotation (unreviewed entries).

Sub-pathway: L-tryptophan from chorismate
Step 1 of 5: anthranilate synthase (EC 4.1.3.27). Genes: trpE (D3878_12315, A0A3A3G2U8)
  chorismate + L-glutamine = anthranilate + pyruvate + L-glutamate + H(+) [RHEA:21732]
Step 2 of 5: anthranilate phosphoribosyltransferase (EC 2.4.2.18). Genes: trpD (D3878_12330, A0A3A3G336)
  N-(5-phospho-beta-D-ribosyl)anthranilate + diphosphate = 5-phospho-alpha-D-ribose 1-diphosphate + anthranilate [RHEA:11768]
Step 3 of 5: phosphoribosylanthranilate isomerase (EC 5.3.1.24). Genes: trpF (D3878_03445, A0A3A3GES6)
  N-(5-phospho-beta-D-ribosyl)anthranilate = 1-(2-carboxyphenylamino)-1-deoxy-D-ribulose 5-phosphate [RHEA:21540]
Step 4 of 5: indole-3-glycerol-phosphate synthase (EC 4.1.1.48). Genes: trpC (D3878_12335, A0A3A3G3M3)
  1-(2-carboxyphenylamino)-1-deoxy-D-ribulose 5-phosphate + H(+) = (1S,2R)-1-C-(indol-3-yl)glycerol 3-phosphate + CO2 + H2O [RHEA:23476]
Step 5 of 5: tryptophan synthase (EC 4.2.1.20). Genes: trpA (D3878_03455, A0A3A3FX12), trpB (D3878_03450, A0A3A3FX82)
  (1S,2R)-1-C-(indol-3-yl)glycerol 3-phosphate + L-serine = D-glyceraldehyde 3-phosphate + L-tryptophan + H2O [RHEA:10532]
